Path2Models BMID000000141739: Tyrosine metabolism
Organism: Coprinopsis cinerea (strain Okayama-7 / 130 / ATCC MYA-4618 / FGSC 9003)
19 reactions and 17 genes.
The model assigns no subsystems; reactions are grouped by the KEGG pathway of their KEGG reaction, so a group may be only a fragment of its pathway. Arrows are two-way because the pipeline did not curate directions.

1. Succinate-semialdehyde:NADP+ oxidoreductase, EC 1.2.1.16, 1.2.1.79
   2 H(+) + succinate(2-) + NADPH <=> 4-oxobutanoate + H2O + NADP(+)  (intracellular)
   Genes: CC1G_01449

2. Succinate-semialdehyde:NAD+ oxidoreductase, EC 1.2.1.16, 1.2.1.24
   2 H(+) + NADH(2-) + succinate(2-) <=> 4-oxobutanoate + H2O + NAD(+)  (intracellular)
   Genes: CC1G_01449

3. 3,4-dihydroxyphenylethyleneglycol:NAD+ oxidoreductase, EC 1.1.1.1
   3,4-dihydroxyphenylethyleneglycol + NAD(+) <=> H(+) + NADH(2-) + 3,4-dihydroxymandelaldehyde  (intracellular)
   Genes: CC1G_00131 or CC1G_07718

4. 4-hydroxy-2-oxo-heptandioate succinate semialdehyde-lyase (pyruvate-forming), EC 4.1.2.-, 4.1.2.n4
   4-oxobutanoate + pyruvate <=> 4-hydroxy-2-ketopimelate  (intracellular)
   Genes: CC1G_09547

5. 3-fumarylpyruvate fumarylhydrolase, EC 3.7.1.-, 3.7.1.20, 3.7.1.5
   H2O + 3-fumarylpyruvate <=> H(+) + pyruvate + fumarate(2-)  (intracellular)
   Genes: CC1G_10571

6. L-tyrosine:pyruvate aminotransferase, EC 2.6.1.58
   pyruvate + L-tyrosine zwitterion <=> 3-(4-hydroxyphenyl)pyruvate + L-alanine zwitterion  (intracellular)
   Genes: CC1G_04317 or CC1G_05314 or CC1G_06748

7. L-tyrosine:2-oxoglutarate aminotransferase, EC 2.6.1.1, 2.6.1.5, 2.6.1.57, 2.6.1.9
   2-oxoglutarate + L-tyrosine zwitterion <=> 3-(4-hydroxyphenyl)pyruvate + L-glutamate  (intracellular)
   Genes: CC1G_04317 or CC1G_06748 or CC1G_05314

8. 3-(4-Hydroxyphenyl)pyruvate keto-enol-isomerase, EC 5.3.2.1
   3-(4-hydroxyphenyl)pyruvate <=> 3-(4-hydroxyphenyl)pyruvate  (intracellular)
   Genes: CC1G_10833

9. L-Tyrosine:oxygen oxidoreductase (deaminating), EC 1.4.3.2
   H(+) + H2O + dioxygen + L-tyrosine zwitterion <=> H(+) + NH4(+) + 3-(4-hydroxyphenyl)pyruvate + hydrogen peroxide  (intracellular)
   Genes: CC1G_04317 or CC1G_05314 or CC1G_06748

10. Tyramine:oxygen oxidoreductase(deaminating)(flavin-containing), EC 1.4.3.21, 1.4.3.22, 1.4.3.4, 1.4.3.6, 1.4.9.2
   H2O + dioxygen + tyramine <=> NH4(+) + hydrogen peroxide + (4-hydroxyphenyl)acetaldehyde  (intracellular)
   Genes: CC1G_00597 or CC1G_06947 or CC1G_11177

11. 4-(2-Aminoethyl)-1,2-benzenediol:oxygen oxidoreductase(deaminating)(flavin-containing), EC 1.4.3.21, 1.4.3.4, 1.4.3.6, 1.4.9.2
   H2O + dopamine + dioxygen <=> 3,4-dihydroxyphenylacetaldehyde + NH4(+) + hydrogen peroxide  (intracellular)
   Genes: CC1G_00597 or CC1G_06947 or CC1G_11177

12. Homogentisate:oxygen 1,2-oxidoreductase (decyclizing), EC 1.13.11.5
   H(+) + 4-maleylacetoacetate <=> homogentisate + dioxygen  (intracellular)
   Genes: CC1G_06174

13. 5,6-dihydroxyindole:oxygen oxidoreductase, EC 1.14.18.1
   2 H2O + 2 indole-5,6-quinone <=> 2 5,6-dihydroxyindole + dioxygen  (intracellular)
   Genes: CC1G_05599 or CC1G_14163

14. L-Tyrosine,L-dopa:oxygen oxidoreductase, EC 1.10.3.1, 1.14.18.1
   L-dopa zwitterion + dioxygen + L-tyrosine zwitterion <=> L-dopaquinone zwitterion + H2O + L-dopa zwitterion  (intracellular)
   Genes: CC1G_05599 or CC1G_14163

15. 3,4-Dihydroxy-L-phenylalanine carboxy-lyase, EC 4.1.1.25, 4.1.1.28
   H(+) + L-dopa zwitterion <=> CO(2) + dopamine  (intracellular)
   Genes: CC1G_02020

16. L-tyrosine carboxy-lyase (tyramine-forming), EC 4.1.1.25, 4.1.1.28
   H(+) + L-tyrosine zwitterion <=> CO(2) + tyramine  (intracellular)
   Genes: CC1G_02020

17. 1,2-Benzenediol:oxygen oxidoreductase, EC 1.10.3.1, 1.14.18.1
   dioxygen + 2 L-tyrosine zwitterion <=> 2 L-dopa zwitterion  (intracellular)
   Genes: CC1G_05599 or CC1G_14163

18. L-Tyrosine,tetrahydrobiopterin:oxygen oxidoreductase (3-hydroxylating), EC 1.14.16.2
   5,6,7,8-tetrahydrobiopterin + dioxygen + L-tyrosine zwitterion <=> H2O + D-erythro-7,8-dihydrobiopterin + L-dopa zwitterion  (intracellular)
   Genes: CC1G_05599 or CC1G_14163

19. R03943, EC 2.1.1.-
   H(+) + S-adenosyl-L-homocysteine + Hordenine <=> S-adenosyl-L-methionine + N-methyltyraminium  (intracellular)
   Genes: CC1G_14139